LPS O-antigen biosynthesis in Pseudomonas linyingensis

Class: Bacterial outer membrane biogenesis. Proteins placed by automatic annotation (unreviewed entries).

Member: dTDP-4-dehydrorhamnose reductase (EC 1.1.1.133). Genes: SAMN05216201_10234 (A0A1H6TCT8), SAMN05216201_102341 (A0A1H6TRW3), SAMN05216201_104174 (A0A1H6VRY9), SAMN05216201_106115 (A0A1H6X9D3)
  dTDP-beta-L-rhamnose + NADP(+) = dTDP-4-dehydro-beta-L-rhamnose + NADPH + H(+) [RHEA:21796]
